Organism: Parabacteroides gordonii MS-1 = DSM 23371. Proteins placed by automatic annotation (unreviewed entries).

Sub-pathway: L-ornithine and urea from L-arginine
Step 1 of 1: arginase (EC 3.5.3.1). Genes: HMPREF1536_02289 (A0A0F5JG24)
  L-arginine + H2O = urea + L-ornithine [RHEA:20569]

Pathway: urea cycle (nitrogen metabolism) in Parabacteroides gordonii MS-1 = DSM 23371.
